Ribosome 50S subunit in Paludisphaera borealis PX4

Genome GCF_001956985.1 (Planctomycetota); 31 of 33 orthologous groups present.

- RplA, Ribosomal protein L1 (COG0081): BSF38_RS13530 (WP_076346396.1, 226 aa)
- RplB, Ribosomal protein L2 (COG0090): BSF38_RS14410 (WP_076346683.1, 285 aa)
- RplC, Ribosomal protein L3 (COG0087): BSF38_RS14395 (WP_076346677.1, 210 aa)
- RplD, Ribosomal protein L4 (COG0088): BSF38_RS14400 (WP_076346679.1, 255 aa)
- RplE, Ribosomal protein L5 (COG0094): BSF38_RS14455 (WP_076346701.1, 191 aa)
- RplF, Ribosomal protein L6P/L9E (COG0097): BSF38_RS14470 (WP_076346707.1, 183 aa)
- RplI, Ribosomal protein L9 (COG0359): BSF38_RS11685 (WP_076345775.1, 211 aa)
- RplJ, Ribosomal protein L10 (COG0244): BSF38_RS13535 (WP_076346398.1, 199 aa)
- RplK, Ribosomal protein L11 (COG0080): BSF38_RS13525 (WP_076346394.1, 141 aa)
- RplL, Ribosomal protein L7/L12 (COG0222): BSF38_RS07770 (WP_076344494.1, 310 aa), BSF38_RS13540 (WP_076346400.1, 134 aa)
- RplM, Ribosomal protein L13 (COG0102): BSF38_RS28165 (WP_076351566.1, 183 aa)
- RplN, Ribosomal protein L14 (COG0093): BSF38_RS14445 (WP_076346697.1, 126 aa)
- RplO, Ribosomal protein L15 (COG0200): BSF38_RS14485 (WP_076346711.1, 164 aa)
- RplP, Ribosomal protein L16/L10AE (COG0197): BSF38_RS14430 (WP_076346691.1, 139 aa)
- RplQ, Ribosomal protein L17 (COG0203): BSF38_RS14525 (WP_076346723.1, 143 aa)
- RplR, Ribosomal protein L18 (COG0256): BSF38_RS14475 (WP_237170883.1, 125 aa)
- RplS, Ribosomal protein L19 (COG0335): BSF38_RS23265 (WP_076349502.1, 148 aa)
- RplT, Ribosomal protein L20 (COG0292): BSF38_RS11280 (WP_076345642.1, 132 aa)
- RplU, Ribosomal protein L21 (COG0261): BSF38_RS18985 (WP_076348252.1, 105 aa)
- RplV, Ribosomal protein L22 (COG0091): BSF38_RS14420 (WP_076346687.1, 122 aa)
- RplW, Ribosomal protein L23 (COG0089): BSF38_RS14405 (WP_076346681.1, 108 aa)
- RplX, Ribosomal protein L24 (COG0198): BSF38_RS14450 (WP_076346699.1, 127 aa)
- RplY, Ribosomal protein L25 (general stress protein Ctc) (COG1825): BSF38_RS11705 (WP_076345781.1, 217 aa)
- RpmA, Ribosomal protein L27 (COG0211): BSF38_RS21635 (WP_076349139.1, 90 aa)
- RpmB, Ribosomal protein L28 (COG0227): BSF38_RS24120 (WP_076351394.1, 106 aa)
- RpmC, Ribosomal protein L29 (COG0255): BSF38_RS14435 (WP_076346693.1, 82 aa)
- RpmE, Ribosomal protein L31 (COG0254): BSF38_RS23355 (WP_076351354.1, 79 aa)
- RpmF, Ribosomal protein L32 (COG0333): BSF38_RS24125 (WP_076351396.1, 61 aa)
- RpmG, Ribosomal protein L33 (COG0267): BSF38_RS13505 (WP_076346390.1, 50 aa)
- RpmI, Ribosomal protein L35 (COG0291): BSF38_RS11275 (WP_076345640.1, 102 aa)
- RpmJ, Ribosomal protein L36 (COG0257): BSF38_RS14500 (WP_076346715.1, 37 aa)
Not found in this genome: RpmD (COG1841), RpmH (COG0230)
